L-isoleucine biosynthesis in Pandoraea anhela

Class: Amino-acid biosynthesis. Proteins placed by automatic annotation (unreviewed entries).

Sub-pathway: 2-oxobutanoate from L-threonine
Step 1 of 1: threonine ammonia-lyase (EC 4.3.1.19). Genes: ilvA (PAN31108_03497, A0A5E4WU16)
  L-threonine = 2-oxobutanoate + NH4(+) [RHEA:22108]

Sub-pathway: L-isoleucine from 2-oxobutanoate
Step 1 of 4: acetolactate synthase (EC 2.2.1.6). Genes: PAN31108_00265 (A0A5E4RNU3), ilvH (PAN31108_00564, A0A5E4S337), PAN31108_00565 (A0A5E4S3Q1), PAN31108_03145 (A0A5E4WDB0)
  2 pyruvate + H(+) = (2S)-2-acetolactate + CO2 [RHEA:25249]
Step 2 of 4: ketol-acid reductoisomerase (NADP(+)) (EC 1.1.1.86); ketol-acid reductoisomerase [NAD(P)(+)] (EC 1.1.1.383). Genes: ilvC (PAN31108_00563, A0A5E4S3L2)
  (2R)-2,3-dihydroxy-3-methylbutanoate + NADP(+) = (2S)-2-acetolactate + NADPH + H(+) [RHEA:22068]
  (2R,3R)-2,3-dihydroxy-3-methylpentanoate + NADP(+) = (S)-2-ethyl-2-hydroxy-3-oxobutanoate + NADPH + H(+) [RHEA:13493]
Step 3 of 4: dihydroxy-acid dehydratase (EC 4.2.1.9). Genes: ilvD (PAN31108_02369, A0A5E4V262)
  (2R)-2,3-dihydroxy-3-methylbutanoate = 3-methyl-2-oxobutanoate + H2O [RHEA:24809]
  (2R,3R)-2,3-dihydroxy-3-methylpentanoate = (S)-3-methyl-2-oxopentanoate + H2O [RHEA:27694]
Step 3 of 4: dihydroxy-acid dehydratase (EC 4.2.1.9). Genes: ilvD (PAN31108_02368, A0A5E4V244)
  (2R,3R)-2,3-dihydroxy-3-methylpentanoate = (S)-3-methyl-2-oxopentanoate + H2O [RHEA:27694]
  (2R)-2,3-dihydroxy-3-methylbutanoate = 3-methyl-2-oxobutanoate + H2O [RHEA:24809]
Step 4 of 4: branched-chain-amino-acid transaminase (EC 2.6.1.42). Genes: PAN31108_04280 (A0A5E4Y529)
  L-isoleucine + 2-oxoglutarate = (S)-3-methyl-2-oxopentanoate + L-glutamate [RHEA:24801]
  L-valine + 2-oxoglutarate = 3-methyl-2-oxobutanoate + L-glutamate [RHEA:24813]
  L-leucine + 2-oxoglutarate = 4-methyl-2-oxopentanoate + L-glutamate [RHEA:18321]
